UDP-alpha-D-xylose biosynthesis in Fusarium phyllophilum

Class: Nucleotide-sugar biosynthesis. Proteins placed by automatic annotation (unreviewed entries).

Sub-pathway: UDP-alpha-D-xylose from UDP-alpha-D-glucuronate
Step 1 of 1: UDP-glucuronate decarboxylase (EC 4.1.1.35). Genes: FPHYL_4025 (A0A8H5NGU4)
  UDP-alpha-D-glucuronate + H(+) = UDP-alpha-D-xylose + CO2 [RHEA:23916]
